Pentose phosphate pathway in Vibrio ruber DSM 16370

Class: Carbohydrate degradation. Proteins placed by automatic annotation (unreviewed entries).

Sub-pathway: D-ribose 5-phosphate from D-ribulose 5-phosphate (non-oxidative stage)
Step 1 of 1: ribose-5-phosphate isomerase (EC 5.3.1.6). Genes: rpiA (VR7878_00158, A0A1R4L9D6)
  aldehydo-D-ribose 5-phosphate = D-ribulose 5-phosphate [RHEA:14657]

Sub-pathway: D-glyceraldehyde 3-phosphate and beta-D-fructose 6-phosphate from D-ribose 5-phosphate and D-xylulose 5-phosphate (non-oxidative stage)
Step 2 of 3: transaldolase (EC 2.2.1.2). Genes: tal (VR7878_03597, A0A1R4LSX7)
  D-sedoheptulose 7-phosphate + D-glyceraldehyde 3-phosphate = D-erythrose 4-phosphate + beta-D-fructose 6-phosphate [RHEA:17053]

Sub-pathway: D-ribulose 5-phosphate from D-glucose 6-phosphate (oxidative stage)
Step 1 of 3: glucose-6-phosphate dehydrogenase (NADP(+)) (EC 1.1.1.49); glucose-6-phosphate dehydrogenase [NAD(P)(+)] (EC 1.1.1.363). Genes: zwf (VR7878_01320, A0A1R4LGS8)
  D-glucose 6-phosphate + NADP(+) = 6-phospho-D-glucono-1,5-lactone + NADPH + H(+) [RHEA:15841]
Step 2 of 3: 6-phosphogluconolactonase (EC 3.1.1.31). Genes: pgl (VR7878_01321, A0A1R4LG75)
  6-phospho-D-glucono-1,5-lactone + H2O = 6-phospho-D-gluconate + H(+) [RHEA:12556]
Step 3 of 3: phosphogluconate dehydrogenase (NADP(+)-dependent, decarboxylating) (EC 1.1.1.44). Genes: gndA (VR7878_01322, A0A1R4LGK9)
  6-phospho-D-gluconate + NADP(+) = D-ribulose 5-phosphate + CO2 + NADPH [RHEA:10116]
